Ribosome 30S subunit in Candidatus Nitrososphaera gargensis Ga9.2

Genome GCF_000303155.1 (Nitrososphaerota); 15 of 21 orthologous groups present.

- RpsB, Ribosomal protein S2 (COG0052): NGAR_RS05075 (WP_015018593.1, 243 aa)
- RpsC, Ribosomal protein S3 (COG0092): NGAR_RS08085 (WP_148681179.1, 236 aa)
- RpsD, Ribosomal protein S4 or related protein (COG0522): NGAR_RS10245 (WP_148681291.1, 170 aa)
- RpsE, Ribosomal protein S5 (COG0098): NGAR_RS00950 (WP_015017721.1, 204 aa)
- RpsG, Ribosomal protein S7 (COG0049): NGAR_RS00765 (WP_015017682.1, 201 aa)
- RpsH, Ribosomal protein S8 (COG0096): NGAR_RS08130 (WP_148681181.1, 130 aa)
- RpsI, Ribosomal protein S9 (COG0103): NGAR_RS11210 (WP_187147477.1, 148 aa)
- RpsJ, Ribosomal protein S10 (COG0051): NGAR_RS01345 (WP_015017812.1, 103 aa)
- RpsK, Ribosomal protein S11 (COG0100): NGAR_RS02090 (WP_015017950.1, 136 aa)
- RpsL, Ribosomal protein S12 (COG0048): NGAR_RS00760 (WP_015017681.1, 145 aa)
- RpsM, Ribosomal protein S13 (COG0099): NGAR_RS10240 (WP_228369154.1, 213 aa)
- RpsN, Ribosomal protein S14 (COG0199): NGAR_RS08125 (WP_015019213.1, 59 aa)
- RpsO, Ribosomal protein S15P/S13E (COG0184): NGAR_RS08320 (WP_015019251.1, 149 aa)
- RpsQ, Ribosomal protein S17 (COG0186): NGAR_RS08100 (WP_015019208.1, 113 aa)
- RpsS, Ribosomal protein S19 (COG0185): NGAR_RS08075 (WP_015019203.1, 135 aa)
Not found in this genome: RpsA (COG0539), RpsF (COG0360), RpsP (COG0228), RpsR (COG0238), RpsT (COG0268), RpsU (COG0828)
